Organism: Actinomyces johnsonii F0542. Proteins placed by automatic annotation (unreviewed entries).

Other members. Genes: acpP (HMPREF1979_01183, U1RY42)

Pathway: fatty acid biosynthesis (lipid metabolism) in Actinomyces johnsonii F0542.
